Ligand: LRRC4B
Organism: Callithrix jacchus

Receptors in cell-cell communication lists:
- PTPRD: listed by ConnectomeDB2025; inferred from the human pair; PMID 20139422, 23345436
- PTPRF: listed by ConnectomeDB2025; inferred from the human pair; PMID 19252495, 20139422, 23345436
- PTPRS: listed by ConnectomeDB2025; inferred from the human pair; PMID 20139422, 23345436, 29934346